Platinum drug resistance - Macaca fascicularis (crab-eating macaque)
KEGG pathway mcf01524
Organism: Macaca fascicularis (crab-eating macaque) (Eukaryotes > Animals > Mammals > Primates)
Derived from the reference map by orthology, which does not show that the pathway is active here.
Class: Human Diseases > Drug resistance: antineoplastic

Platinum-based drugs cisplatin, carboplatin and oxaliplatin are widely used in the therapy of solid malignancies, including testicular, ovarian, head and neck, colorectal, bladder and lung cancers. The mechanism of action of Platinum-based drugs involves covalent binding to purine DNA bases, which primarily leads to cellular apoptosis. Their clinical success is, however, limited due to severe side effects and intrinsic or acquired resistance to the treatment. Platinum resistance could arise from decreased drug influx, increased drug efflux, intracellular detoxification by glutathione, etc., decreased binding (e.g., due to high intracellular pH), increased DNA repair, decreased mismatch repair, defective apoptosis, and altered oncogene expression.

Interactions and regulation (reference wiring, genes placed by orthology):
* Key: -> activation, -| inhibition, => induced expression, =| repressed expression, --- binding, -+- dissociation, ..> indirect effect, -/- lost interaction, ... state change.
* CDKN2A -| MDM2
* MDM2 -| TP53
* TP53 => FAS; BAX; BAK1; PMAIP1; BBC3 (missing interaction)
* FASLG -> FAS
* FAS -> FADD
* FADD -> CASP8
* CASP8 -> CASP3; BID
* CASP8 -> ATM; TP53 (phosphorylation)
* ATM -> TP53 (phosphorylation)
* ERBB2 -> PIK3CA group (PIK3CA, PIK3CB, PIK3CD, PIK3R1, PIK3R2, PIK3R3)
* ERBB2 -> MAPK3/MAPK1 (indirect effect)
* PIK3CA group -> PDPK1
* PDPK1 -> AKT2/AKT1/AKT3
* AKT2/AKT1/AKT3 -> CDKN1A (phosphorylation)
* AKT2/AKT1/AKT3 -| BAD; CASP9 (phosphorylation)
* AKT2/AKT1/AKT3 -> BIRC3 group (BIRC3, BIRC2, XIAP, BIRC5, 102126399 [XIAP], 102133017 [BIRC5]) (indirect effect)
* BIRC3 group -| CASP3; CASP9
* CASP9 -> CASP3
* CDKN1A -| CASP3; MAP3K5
* BAD -| BCL2L1; BCL2
* BCL2 -| BAX; BAK1
* BCL2L1 -| BAX; BAK1
* MAPK3/MAPK1 -| BAD (phosphorylation)
* CYCS group (CYCS, 102117102 [CYC], 102120841 [CYC], 102123704 [CYC], 102125088 [CYC], 102127614 [CYC], 102136392 [CYC], 102141866 [CYC], 107127908 [CYC], 107130218 [CYC]) --- APAF1
* the complex of APAF1 + CYCS group -> CASP9
* PMAIP1 -| BCL2L1; BCL2
* BBC3 -| BCL2L1; BCL2

Genes:
* GSTA4 (101865382): glutathione S-transferase A4 isoform X1 [K00799; EC 2.5.1.18]
* MGST2 (101866044): microsomal glutathione S-transferase 2 isoform X1 [K00799; EC 2.5.1.18]
* GSTM5 (101925101): glutathione S-transferase Mu 5 isoform X1 [K00799; EC 2.5.1.18]
* 102114846: glutathione S-transferase A3 isoform X1 [K00799; EC 2.5.1.18]
* 102115229: glutathione S-transferase A1 [K00799; EC 2.5.1.18]
* GSTO2 (102116720): glutathione S-transferase omega-2 isoform X1 [K00799; EC 2.5.1.18]
* GSTO1 (102117319): glutathione S-transferase omega-1 isoform X2 [K00799; EC 2.5.1.18]
* 102120066: LOW QUALITY PROTEIN: glutathione S-transferase Mu 1-like [K00799; EC 2.5.1.18]
* 102130209: glutathione S-transferase omega-1-like [K00799; EC 2.5.1.18]
* MGST3 (102138414): glutathione S-transferase 3, mitochondrial [K00799; EC 2.5.1.18]
* 102140658: glutathione S-transferase theta-4 [K00799; EC 2.5.1.18]
* GSTT2B (102142224): glutathione S-transferase theta-2B isoform X2 [K00799; EC 2.5.1.18]
* 102142998: glutathione S-transferase theta-1 isoform X1 [K00799; EC 2.5.1.18]
* 102143668: glutathione S-transferase theta-4-like [K00799; EC 2.5.1.18]
* GSTM3 (102145210): glutathione S-transferase Mu 3 isoform X1 [K00799; EC 2.5.1.18]
* GSTM4 (102145837): glutathione S-transferase Mu 1 isoform X4 [K00799; EC 2.5.1.18]
* 102146042: glutathione S-transferase A5 [K00799; EC 2.5.1.18]
* MGST1 (102146648): microsomal glutathione S-transferase 1 isoform X1 [K00799; EC 2.5.1.18]
* GSTM2 (102146720): glutathione S-transferase Mu 2 isoform X1 [K00799; EC 2.5.1.18]
* 123572957: glutathione S-transferase A1 [K00799; EC 2.5.1.18]
* 123572960: glutathione S-transferase A4-like [K00799; EC 2.5.1.18]
* GSTM1 (135964429): glutathione S-transferase Mu 1 isoform X3 [K00799; EC 2.5.1.18]
* 135969681: glutathione S-transferase theta-2B-like [K00799; EC 2.5.1.18]
* 135970608: glutathione S-transferase A1-like [K00799; EC 2.5.1.18]
* PIK3CA (102122725): phosphatidylinositol 4,5-bisphosphate 3-kinase catalytic subunit alpha isoform isoform X1 [K00922; EC 2.7.1.153]
* PIK3CB (102142026): phosphatidylinositol 4,5-bisphosphate 3-kinase catalytic subunit beta isoform [K00922; EC 2.7.1.153]
* PIK3CD (102143464): phosphatidylinositol 4,5-bisphosphate 3-kinase catalytic subunit delta isoform isoform X1 [K00922; EC 2.7.1.153]
* APAF1 (102137473): apoptotic protease-activating factor 1 isoform X1 [K02084]
* BAD (102121921): bcl2-associated agonist of cell death [K02158]
* BAX (102132255): apoptosis regulator BAX isoform X7 [K02159]
* BCL2 (102138212): apoptosis regulator Bcl-2 [K02161]
* CASP3 (102144182): caspase-3 isoform X1 [K02187; EC 3.4.22.56]
* REV3L (102123248): DNA polymerase zeta catalytic subunit isoform X2 [K02350; EC 2.7.7.7]
* FADD (101866285): FAS-associated death domain protein [K02373]
* PIK3R1 (101866246): phosphatidylinositol 3-kinase regulatory subunit alpha isoform X2 [K02649]
* PIK3R2 (102124804): phosphatidylinositol 3-kinase regulatory subunit beta [K02649]
* PIK3R3 (102137291): phosphatidylinositol 3-kinase regulatory subunit gamma isoform X1 [K02649]
* TOP2B (101866992): DNA topoisomerase 2-beta isoform X1 [K03164; EC 5.6.2.2]
* TOP2A (102135121): DNA topoisomerase 2-alpha [K03164; EC 5.6.2.2]
* POLH (102145045): DNA polymerase eta isoform X1 [K03509; EC 2.7.7.7]
* MAPK3 (102116996): mitogen-activated protein kinase 3 isoform X1 [K04371; EC 2.7.11.24]
* MAPK1 (102145011): mitogen-activated protein kinase 1 [K04371; EC 2.7.11.24]
* FASLG (102139406): tumor necrosis factor ligand superfamily member 6 [K04389]
* FAS (135964343): tumor necrosis factor receptor superfamily member 6 isoform X1 [K04390]
* CASP8 (101865354): caspase-8 isoform X3 [K04398; EC 3.4.22.61]
* CASP9 (102126830): caspase-9 isoform X1 [K04399; EC 3.4.22.62]
* MAP3K5 (101925657): mitogen-activated protein kinase kinase kinase 5 isoform X1 [K04426; EC 2.7.11.25]
* TP53 (102135998): cellular tumor antigen P53 [K04451]
* AKT2 (102132744): RAC-beta serine/threonine-protein kinase isoform X1 [K04456; EC 2.7.11.1]
* AKT1 (102142406): RAC-alpha serine/threonine-protein kinase [K04456; EC 2.7.11.1]
* AKT3 (102144461): RAC-gamma serine/threonine-protein kinase isoform X4 [K04456; EC 2.7.11.1]
* BCL2L1 (102140222): bcl-2-like protein 1 isoform X1 [K04570]
* 102126399: LOW QUALITY PROTEIN: baculoviral IAP repeat-containing protein 8 [K04725; EC 2.3.2.27]
* XIAP (102131393): E3 ubiquitin-protein ligase XIAP [K04725; EC 2.3.2.27]
* BID (102143226): BH3-interacting domain death agonist isoform X2 [K04726]
* ATM (102137525): serine-protein kinase ATM isoform X5 [K04728; EC 2.7.11.1]
* ERBB2 (102146608): receptor tyrosine-protein kinase ErbB-2 isoform X1 [K05083; EC 2.7.10.1]
* ABCC2 (102144998): ATP-binding cassette sub-family C member 2 isoform X1 [K05666]
* PDPK1 (101866379): 3-phosphoinositide-dependent protein kinase 1 isoform X1 [K06276; EC 2.7.11.1]
* CDKN2A (102135474): tumor suppressor ARF isoform X1 [K06621]
* CDKN1A (102136063): cyclin-dependent kinase inhibitor 1 [K06625]
* MDM2 (102136323): E3 ubiquitin-protein ligase Mdm2 isoform X1 [K06643; EC 2.3.2.27]
* BIRC5 (102120307): baculoviral IAP repeat-containing protein 5 [K08731]
* 102133017: baculoviral IAP repeat-containing protein 5-like [K08731]
* MLH1 (102132986): DNA mismatch repair protein Mlh1 isoform X1 [K08734]
* MSH2 (101867487): DNA mismatch repair protein Msh2 [K08735]
* MSH3 (102136760): DNA mismatch repair protein Msh3 isoform X1 [K08736]
* MSH6 (102143419): DNA mismatch repair protein Msh6 isoform X1 [K08737]
* 102117102: cytochrome c [K08738]
* CYCS (102120205): cytochrome c [K08738]
* 102120841: cytochrome c [K08738]
* 102123704: cytochrome c [K08738]
* 102125088: cytochrome c [K08738]
* 102127614: cytochrome c [K08738]
* 102136392: cytochrome c [K08738]
* 102141866: cytochrome c [K08738]
* 107127908: cytochrome c [K08738]
* 107130218: cytochrome c [K08738]
* PMAIP1 (102120192): phorbol-12-myristate-13-acetate-induced protein 1 isoform X2 [K10131]
* BBC3 (102119825): bcl-2-binding component 3 isoform X3 [K10132]
* BRCA1 (102121313): breast cancer type 1 susceptibility protein isoform X2 [K10605; EC 2.3.2.27]
* XPA (102124497): DNA-repair protein complementing XP-A cells [K10847]
* ERCC1 (102117117): DNA excision repair protein ERCC-1 [K10849]
* BAK1 (102142357): bcl-2 homologous antagonist/killer isoform X1 [K14021]
* SLC31A1 (101926047): solute carrier family 31 (copper transporter), member 1 [K14686]
* BIRC3 (102137780): baculoviral IAP repeat-containing protein 3 [K16060]
* BIRC2 (102138168): baculoviral IAP repeat-containing protein 2 isoform X5 [K16060]
* ATP7B (101866907): copper-transporting ATPase 2 isoform X2 [K17686; EC 7.2.2.8]
* ATP7A (102124592): copper-transporting ATPase 1 isoform X1 [K17686; EC 7.2.2.8]
* GSTP1 (102127415): glutathione S-transferase P isoform X2 [K23790; EC 2.5.1.18]
* 135971892: glutathione S-transferase P [K23790; EC 2.5.1.18]
